One subsystem of Gut microbiome atlas model msp_1987, a genome-scale metabolic model of unclassified Muribaculaceae (metagenomic species pangenome msp_1987): 7 reactions.
The model file names no subsystems; reactions are grouped by the subsystem or pathway that their identifiers have in BiGG, VMH, KEGG or MetaCyc, so a group may be only a fragment of its pathway.

1. ATP:pyridoxal 5'-phosphotransferase, EC 2.7.1.35
   ATP + Pyridoxal -> ADP + Pyridoxal phosphate  (cytosol)

2. Pyridoxine:NADP+ 4-oxidoreductase, EC 1.1.1.65
   NADPH + H+ + Pyridoxal -> NADP + Pyridoxol  (cytosol)

3. 4-phospho-D-erythronate:NAD+ 2-oxidoreductase, EC 1.1.1.290
   NAD + 4-Phosphoerythronate <-> NADH + H+ + 2-Oxo-3-hydroxy-4-phosphobutanoate  (cytosol)

4. O-Phospho-4-hydroxy-L-threonine:2-oxoglutarate aminotransferase, EC 2.6.1.52
   2-Oxoglutarate + 4-(Phosphonooxy)-threonine <-> L-Glutamate + 2-Oxo-3-hydroxy-4-phosphobutanoate  (cytosol)

5. NAD-dependent threonine 4-phosphate dehydrogenase, EC 1.1.1.262
   NAD + 4-(Phosphonooxy)-threonine <-> NADH + H+ + 2-Amino-3-oxo-4-phosphonooxybutyrate  (cytosol)

6. rxn05116
   H+ + 2-Amino-3-oxo-4-phosphonooxybutyrate -> CO2 + 3-Amino-2-oxopropyl phosphate  (cytosol)

7. pyridoxine 5'-phosphate synthase, EC 2.6.99.2
   1-deoxy-D-xylulose5-phosphate + 3-Amino-2-oxopropyl phosphate -> 2 H2O + Phosphate + 2 H+ + Pyridoxine phosphate  (cytosol)

Subsystem: Vitamin B6 metabolism